Bacterial secretion system - Actinoplanes oblitus
KEGG pathway aou03070
Organism: Actinoplanes oblitus (Prokaryotes > Bacteria > Actinomycetota > Actinoplanes)
Projected from a reference pathway through KEGG orthologs, so not all of it need apply to this organism.
Only part of this genome's gene assignments is listed here.
Class: Environmental Information Processing > Membrane transport

Gram-negative bacteria secrete a wide range of proteins whose functions include biogenesis of organelles, such as pilli and flagella, nutrient acquisition, virulence, and efflux of drugs and other toxins. Six distinct secretion systems have been shown to mediate protein export through the inner and outer membranes of Gram-negative bacteria. These pathways are highly conserved throughout the Gram-negative bacterial species. In Gram-positive bacteria, secreted proteins are commonly translocated across the single membrane by the Sec pathway or the two-arginine (Tat) pathway.

## Genes
* secA (ACTOB_000900): preprotein translocase subunit SecA [K03070; EC 7.4.2.8]
* secA2 (ACTOB_005838): accessory Sec system translocase SecA2 [K03070; EC 7.4.2.8]
* secD (ACTOB_006800): preprotein translocase subunit SecD [K03072]
* secE (ACTOB_000603): preprotein translocase subunit SecE [K03073]
* secF (ACTOB_006799): preprotein translocase subunit SecF [K03074]
* secG (ACTOB_001817): preprotein translocase subunit SecG [K03075]
* secY (ACTOB_000639): preprotein translocase subunit SecY [K03076]
* ffh (ACTOB_007569): signal recognition particle protein [K03106; EC 3.6.5.4]
* ftsY (ACTOB_007586): signal recognition particle-docking protein FtsY [K03110]
* tatA (ACTOB_005766): sec-independent protein translocase protein TatA [K03116]
* tatC (ACTOB_005765): sec-independent protein translocase protein TatC [K03118]
* yajC (ACTOB_006801): preprotein translocase subunit YajC [K03210]
* yidC (ACTOB_007791): membrane protein insertase YidC [K03217]
* yidC (ACTOB_008769): membrane protein insertase YidC [K03217]
